Pathway: Two-component system - Pseudarthrobacter psychrotolerans
KEGG pathway psey02020
Organism: Pseudarthrobacter psychrotolerans (Prokaryotes > Bacteria > Actinomycetota > Pseudarthrobacter)
Derived from the reference map by orthology, which does not show that the pathway is active here.
Class: Environmental Information Processing > Signal transduction

Interactions and regulation (reference wiring, genes placed by orthology)
  Key: -> activation, -| inhibition, => induced expression, =| repressed expression, --- binding, -+- dissociation, ..> indirect effect, -/- lost interaction, ... state change.
  Orthophosphate is linked to GU243_20740 [phoR] (relation type not given)
  GU243_20065 [regX3] => pstS
  Potassium cation -> GU243_08870 [kdpD]/GU243_17155 [kdpD]
  GU243_08870 [kdpD]/GU243_17155 [kdpD] -> GU243_04070 [kdpE]/GU243_17150 [kdpE] (phosphorylation)
  GU243_04070 [kdpE]/GU243_17150 [kdpE] => kdpA; kdpB

Genes
  GU243_20740: PAS domain-containing sensor histidine kinase [K07636; EC 2.7.13.3]
  GU243_21650: alkaline phosphatase [K01113; EC 3.1.3.1]
  [EC:3.1.3.1]
  GU243_20065: response regulator [K07776]
  pstS (GU243_17950): phosphate ABC transporter substrate-binding protein PstS [K02040]
  GU243_08870: DUF4118 domain-containing protein [K07646; EC 2.7.13.3]
  GU243_17155: DUF4118 domain-containing protein [K07646; EC 2.7.13.3]
  GU243_04070: response regulator [K07667]
  GU243_17150: response regulator [K07667]
  kdpA (GU243_08855): potassium-transporting ATPase subunit KdpA [K01546]
  kdpB (GU243_08860): potassium-transporting ATPase subunit KdpB [K01547; EC 7.2.2.6]
  GU243_08865: potassium-transporting ATPase subunit
